7-cyano-7-deazaguanine biosynthesis in Streptomyces harbinensis

Class: Purine metabolism. Proteins placed by automatic annotation (unreviewed entries).

Member: 6-carboxytetrahydropterin synthase (EC 4.1.2.50). Genes: SAMN05444716_103596 (A0A1I6RYI3)
  7,8-dihydroneopterin 3'-triphosphate + H2O = 6-carboxy-5,6,7,8-tetrahydropterin + triphosphate + acetaldehyde + 2 H(+) [RHEA:27966]
